# Nucleotide excision repair - Photorhabdus luminescens
KEGG pathway plui03420
Organism: Photorhabdus luminescens (Prokaryotes > Bacteria > Enterobacteria > Photorhabdus)
Genes are placed on KEGG's reference pathway by orthology. The organism may not use every step.
Class: Genetic Information Processing > Replication and repair

[Genes]
CE143_14345: transcription-repair coupling factor [K03723; EC 5.6.2.4]
CE143_02615: excinuclease ABC subunit A [K03701]
uvrB (CE143_07700): excinuclease ABC subunit B [K03702]
CE143_10335: excinuclease ABC subunit C [K03703]
CE143_05465: Fis family transcriptional regulator [K03657; EC 5.6.2.4]
CE143_23460: DNA helicase II [K03657; EC 5.6.2.4]
CE143_01810: DNA polymerase I [K02335; EC 2.7.7.7]
CE143_07025: DNA ligase (NAD(+)) LigA [K01972; EC 6.5.1.2]
CE143_01300: DNA ligase B [K01972; EC 6.5.1.2]
